L-leucine biosynthesis in Nocardioides eburneiflavus

Class: Amino-acid biosynthesis. Proteins placed by automatic annotation (unreviewed entries).

Sub-pathway: L-leucine from 3-methyl-2-oxobutanoate
Step 1 of 4: 2-isopropylmalate synthase (EC 2.3.3.13). Genes: leuA (EXE59_14185, A0A4Z1CK83)
  3-methyl-2-oxobutanoate + acetyl-CoA + H2O = (2S)-2-isopropylmalate + CoA + H(+) [RHEA:21524]
Step 2 of 4: 3-isopropylmalate dehydratase (EC 4.2.1.33). Genes: leuC (EXE59_21935, A0A4Z1CLP7), leuD (EXE59_21930, A0A4Z1CMY8)
  (2R,3S)-3-isopropylmalate = (2S)-2-isopropylmalate [RHEA:32287]
Step 3 of 4: 3-isopropylmalate dehydrogenase (EC 1.1.1.85). Genes: leuB (EXE59_22245, A0A4Z1CN39)
  (2R,3S)-3-isopropylmalate + NAD(+) = 4-methyl-2-oxopentanoate + CO2 + NADH [RHEA:32271]
Step 4 of 4: branched-chain-amino-acid transaminase (EC 2.6.1.42). Genes: EXE59_22240 (A0A4Z1CN42)
  L-leucine + 2-oxoglutarate = 4-methyl-2-oxopentanoate + L-glutamate [RHEA:18321]
  L-isoleucine + 2-oxoglutarate = (S)-3-methyl-2-oxopentanoate + L-glutamate [RHEA:24801]
  L-valine + 2-oxoglutarate = 3-methyl-2-oxobutanoate + L-glutamate [RHEA:24813]
